Chorismate biosynthesis in Lachnoanaerobaculum umeaense

Class: Metabolic intermediate biosynthesis. Proteins placed by automatic annotation (unreviewed entries).

Sub-pathway: chorismate from D-erythrose 4-phosphate and phosphoenolpyruvate
Step 1 of 7: 3-deoxy-7-phosphoheptulonate synthase (EC 2.5.1.54). Genes: D4A81_11970 (A0A385Q2Z0)
  D-erythrose 4-phosphate + phosphoenolpyruvate + H2O = 7-phospho-2-dehydro-3-deoxy-D-arabino-heptonate + phosphate [RHEA:14717]
Step 2 of 7: 3-dehydroquinate synthase (EC 4.2.3.4). Genes: aroB (D4A81_05385, A0A385PZI9)
  7-phospho-2-dehydro-3-deoxy-D-arabino-heptonate = 3-dehydroquinate + phosphate [RHEA:21968]
Step 3 of 7: 3-dehydroquinate dehydratase (EC 4.2.1.10). Genes: aroQ (D4A81_04655, A0A385PYV7)
  3-dehydroquinate = 3-dehydroshikimate + H2O [RHEA:21096]
Step 4 of 7: shikimate dehydrogenase (NADP(+)) (EC 1.1.1.25). Genes: aroE (D4A81_04650, A0A385Q0L5)
  shikimate + NADP(+) = 3-dehydroshikimate + NADPH + H(+) [RHEA:17737]
Step 5 of 7: shikimate kinase (EC 2.7.1.71). Genes: aroK (D4A81_03085, A0A385Q0B5), aroK (D4A81_10175, A0A385Q1J0)
  shikimate + ATP = 3-phosphoshikimate + ADP + H(+) [RHEA:13121]
Step 6 of 7: 3-phosphoshikimate 1-carboxyvinyltransferase (EC 2.5.1.19). Genes: aroA (D4A81_04590, A0A385Q116)
  3-phosphoshikimate + phosphoenolpyruvate = 5-O-(1-carboxyvinyl)-3-phosphoshikimate + phosphate [RHEA:21256]
Step 7 of 7: chorismate synthase (EC 4.2.3.5). Genes: aroC (D4A81_02890, A0A385PZY8)
  5-O-(1-carboxyvinyl)-3-phosphoshikimate = chorismate + phosphate [RHEA:21020]
